EMBL GEMs Paenibacillus donghaensis KCTC 13049: Transport, extracellular
Organism: Paenibacillus donghaensis KCTC 13049
33 reactions and 27 genes.
The model file names no subsystems; reactions are grouped by the subsystem or pathway that their identifiers have in BiGG, VMH, KEGG or MetaCyc, so a group may be only a fragment of its pathway.

1. 4 aminobutyrate reversible transport in via proton symport (ABUTt2r)
   4-Aminobutanoate [extracellular space] + H+ [extracellular space] <-> 4-Aminobutanoate [cytosol] + H+ [cytosol]
   Genes: WP_087914200.1

2. Acetaldehyde reversible transport (ACALDt)
   Acetaldehyde [extracellular space] <-> Acetaldehyde [cytosol]
   Genes: none (spontaneous)

3. Acetate reversible transport via proton symport (ACt2r)
   Acetate [extracellular space] + H+ [extracellular space] <-> Acetate [cytosol] + H+ [cytosol]

4. L alanine reversible transport via proton symport (ALAt2r)
   L-Alanine [extracellular space] + H+ [extracellular space] <-> L-Alanine [cytosol] + H+ [cytosol]
   Genes: WP_087914200.1

5. D arabinose reversible transport (ARAB_Dt)
   D Arabinose [extracellular space] <-> D Arabinose [cytosol]

6. L arganine reversible transport via proton symport (ARGt2r)
   L-Arginine [extracellular space] + H+ [extracellular space] -> L-Arginine [cytosol] + H+ [cytosol]
   Genes: WP_087914200.1 or WP_087915771.1

7. Benzoate transport (diffusion) (BZt)
   Benzoate [extracellular space] <-> Benzoate [cytosol]
   Genes: none (spontaneous)

8. Lysine/Cadaverine antiporter (CADVt)
   1,5-Diaminopentane [cytosol] + H+ [extracellular space] + L-Lysine [extracellular space] -> H+ [cytosol] + L-Lysine [cytosol] + 1,5-Diaminopentane [extracellular space]

9. Choline transport via proton symport (CHLt2)
   Choline [extracellular space] + H+ [extracellular space] <-> Choline [cytosol] + H+ [cytosol]

10. CO2 transporter via diffusion (CO2t)
   CO2 [extracellular space] <-> CO2 [cytosol]
   Genes: none (spontaneous)

11. Deoxyribose transport via ABC system (DRIBabc)
   ATP [cytosol] + H2O [cytosol] + Deoxyribose [extracellular space] -> ADP [cytosol] + H+ [cytosol] + Phosphate [cytosol] + Deoxyribose [cytosol]
   Genes: WP_087915004.1 and WP_087915005.1 and WP_087915006.1 and WP_087915007.1

12. Ethanolamine transport via diffusion  extracellular (ETHAt)
   Ethanolamine [extracellular space] <-> Ethanolamine [cytosol]

13. L-fucose transport via proton symport (FUCt)
   L-Fucose [extracellular space] + H+ [extracellular space] <-> L-Fucose [cytosol] + H+ [cytosol]

14. D-glucose transport in via proton symport (GLCt2)
   D-Glucose [extracellular space] + H+ [extracellular space] -> D-Glucose [cytosol] + H+ [cytosol]
   Genes: WP_087913766.1

15. Glycerol transport via channel (GLYCt)
   Glycerol [cytosol] <-> Glycerol [extracellular space]
   Genes: WP_087916976.1

16. Glycine reversible transport via proton symport (GLYt2r)
   Glycine [extracellular space] + H+ [extracellular space] <-> Glycine [cytosol] + H+ [cytosol]
   Genes: WP_087914200.1 or WP_087914593.1 or WP_087919790.1

17. Guanine reversible transport via proton symport (GUAt2r)
   Guanine [extracellular space] + H+ [extracellular space] -> Guanine [cytosol] + H+ [cytosol]
   Genes: WP_087917680.1 or WP_087919529.1

18. H2O transport via diffusion (H2Ot)
   H2O [extracellular space] <-> H2O [cytosol]
   Genes: none (spontaneous)

19. H2St
   Hydrogen sulfide [extracellular space] <-> Hydrogen sulfide [cytosol]
   Genes: none (spontaneous)

20. Hypoxanthine reversible transport via proton symport (HXANt2r)
   H+ [extracellular space] + Hypoxanthine [extracellular space] -> H+ [cytosol] + Hypoxanthine [cytosol]
   Genes: WP_087917680.1 or WP_087919529.1

21. Potassium reversible transport  via proton symport (Kt2r)
   H+ [extracellular space] + Potassium [extracellular space] -> H+ [cytosol] + Potassium [cytosol]
   Genes: WP_087918055.1 or (WP_087915727.1 and WP_087917938.1)

22. L lysine reversible transport via proton symport (LYSt2r)
   H+ [extracellular space] + L-Lysine [extracellular space] -> H+ [cytosol] + L-Lysine [cytosol]
   Genes: WP_087918171.1

23. D mannose transport in via proton symport (MANt2)
   H+ [extracellular space] + D-Mannose [extracellular space] -> H+ [cytosol] + D-Mannose [cytosol]
   Genes: WP_087913766.1

24. Sodium proton antiporter  HNA is 11 (NAt3_1)
   Sodium [cytosol] + H+ [extracellular space] -> H+ [cytosol] + Sodium [extracellular space]
   Genes: WP_087915209.1 or WP_087915210.1 or WP_087915211.1 or WP_087915212.1 or WP_087915213.1 or WP_087920219.1

25. Sodium proton antiporter (H:NA is 1.5) (NAt3_15)
   2 Sodium [cytosol] + 3 H+ [extracellular space] -> 3 H+ [cytosol] + 2 Sodium [extracellular space]
   Genes: WP_087913903.1

26. Ammonia reversible transport (NH4t)
   Ammonium [extracellular space] <-> Ammonium [cytosol]
   Genes: WP_087914680.1 (can also be spontaneous)

27. Nmntp (NMNTP)
   H+ [extracellular space] + NMN [extracellular space] -> H+ [cytosol] + NMN [cytosol]

28. NO transport (diffusion) (NOt)
   Nitric oxide [extracellular space] <-> Nitric oxide [cytosol]

29. O2 transport  diffusion (O2t)
   O2 [extracellular space] <-> O2 [cytosol]
   Genes: none (spontaneous)

30. Phosphate reversible transport via symport (PIt2r)
   H+ [extracellular space] + Phosphate [extracellular space] <-> H+ [cytosol] + Phosphate [cytosol]
   Genes: WP_087919569.1

31. L proline reversible transport via proton symport (PROt2r)
   H+ [extracellular space] + L-Proline [extracellular space] <-> H+ [cytosol] + L-Proline [cytosol]
   Genes: WP_087914200.1

32. Putrescine/ornithine antiporter (PTRCORNt7)
   Ornithine [cytosol] + Putrescine [extracellular space] <-> Putrescine [cytosol] + Ornithine [extracellular space]
   Genes: WP_087920190.1

33. Spermidine transport out via proton antiport (SPMDt3)
   Spermidine [cytosol] + H+ [extracellular space] -> H+ [cytosol] + Spermidine [extracellular space]
   Genes: WP_087913483.1

Genes: WP_087914200.1, WP_087915771.1, WP_087915004.1, WP_087915005.1, WP_087915006.1, WP_087915007.1, WP_087913766.1, WP_087916976.1, WP_087914593.1, WP_087919790.1, WP_087917680.1, WP_087919529.1, WP_087918055.1, WP_087915727.1, WP_087917938.1, WP_087918171.1, WP_087915209.1, WP_087915210.1, WP_087915211.1, WP_087915212.1, WP_087915213.1, WP_087920219.1, WP_087913903.1, WP_087914680.1, WP_087919569.1, WP_087920190.1, WP_087913483.1